5-phospho-alpha-D-ribose 1-diphosphate biosynthesis in Streptomyces violaceus subsp. violarus

Class: Metabolic intermediate biosynthesis. Proteins placed by automatic annotation (unreviewed entries).

Sub-pathway: 5-phospho-alpha-D-ribose 1-diphosphate from D-ribose 5-phosphate (route I)
Step 1 of 1: ribose-phosphate diphosphokinase (EC 2.7.6.1). Genes: prs (FHS41_006821, A0A7W4ZWX9)
  D-ribose 5-phosphate + ATP = 5-phospho-alpha-D-ribose 1-diphosphate + AMP + H(+) [RHEA:15609]
